Organism: Terrisporobacter hibernicus MCA3, genome GCF_020809405.1 (Clostridia); 4 of 7 orthologous groups of one pathway present.

- NrdD, Anaerobic ribonucleoside-triphosphate reductase (COG1328; EC 1.1.98.6): JW646_RS09840 (WP_074920463.1, 783 aa), JW646_RS11310 (WP_206925544.1, 709 aa)
- Dut, dUTP pyrophosphatase (dUTPase) (COG0756; EC 3.6.1.23): JW646_RS13295 (WP_074914895.1, 144 aa)
- ThyX, Thymidylate synthase, FAD-dependent (COG1351; EC 2.1.1.148): JW646_RS08890 (WP_074920397.1, 252 aa), JW646_RS11320 (WP_074919857.1, 287 aa)
- Tmk, Thymidylate kinase (COG0125; EC 2.7.4.9): JW646_RS05865 (WP_228416899.1, 369 aa)
Not found in this genome: Dcd (COG0717), Dut2 (COG4508), ThyA (COG0207)

Pathway or system: Thymidylate biosynthesis.
